Urate degradation in Streptomyces ipomoeae 91-03

Class: Purine metabolism. Proteins placed by automatic annotation (unreviewed entries).

Sub-pathway: (S)-allantoin from urate
Step 1 of 3: factor independent urate hydroxylase (EC 1.7.3.3). Genes: pucL (STRIP9103_08062, L1KZE7)
  urate + O2 + H2O = 5-hydroxyisourate + H2O2 [RHEA:21368]
